Glutathione metabolism in Tremella mesenterica

Class: Sulfur metabolism. Proteins placed by automatic annotation (unreviewed entries).

Member: gamma-glutamyltransferase (EC 2.3.2.2); glutathione gamma-glutamate hydrolase (EC 3.4.19.13). Genes: M231_00573 (A0A4Q1BVQ6), M231_07561 (A0A4V1M305)
  an N-terminal (5-L-glutamyl)-[peptide] + an alpha-amino acid = 5-L-glutamyl amino acid + an N-terminal L-alpha-aminoacyl-[peptide] [RHEA:23904]
  glutathione + H2O = L-cysteinylglycine + L-glutamate [RHEA:28807]
  an S-substituted glutathione + H2O = an S-substituted L-cysteinylglycine + L-glutamate [RHEA:59468]
